A KEGG organism pathway
Organism: Sphingomonas changnyeongensis (Prokaryotes > Bacteria > Alphaproteobacteria > Sphingomonas)
Genes are placed on KEGG's reference pathway by orthology. The organism may not use every step.

## Interactions and regulation (reference wiring, genes placed by orthology)
Key: -> activation, -| inhibition, => induced expression, =| repressed expression, --- binding, -+- dissociation, ..> indirect effect, -/- lost interaction, ... state change.
GVO57_00770 [MMAB] -> Cob(II)alamin (binding/association)

## Genes
GVO57_00770: cob(I)yrinic acid a,c-diamide adenosyltransferase [K00798; EC 2.5.1.17]
metH (GVO57_11275): methionine synthase [K00548; EC 2.1.1.13]
GVO57_11265: 5-methyltetrahydrofolate--homocysteine methyltransferase [K00548; EC 2.1.1.13]

This pathway is Cobalamin transport and metabolism - Sphingomonas changnyeongensis.
KEGG pathway schy04980
Class: Organismal Systems > Digestive system
